Protoheme biosynthesis in Sinobaca qinghaiensis

Class: Porphyrin-containing compound metabolism. Proteins placed by automatic annotation (unreviewed entries).

Member: coproporphyrinogen III oxidase (coproporphyrin-forming) (EC 1.3.3.15). Genes: ATL39_2323 (A0A419V3P7)
  coproporphyrinogen III + 3 O2 = coproporphyrin III + 3 H2O2 [RHEA:43436]
Member: coproporphyrin ferrochelatase (EC 4.99.1.9). Genes: cpfC (ATL39_2324, A0A419V3M3)
  Fe-coproporphyrin III + 2 H(+) = coproporphyrin III + Fe(2+) [RHEA:49572]
